CDP-diacylglycerol biosynthesis in Arabis alpina

Class: Phospholipid metabolism. Proteins placed by automatic annotation (unreviewed entries).

Sub-pathway: CDP-diacylglycerol from sn-glycerol 3-phosphate
Step 2 of 3: 1-acylglycerol-3-phosphate O-acyltransferase (EC 2.3.1.51). Genes: AALP_Aa5g222500 (A0A087GYQ8), AALP_Aa4g046700 (A0A087H161)
  a 1-acyl-sn-glycero-3-phosphate + an acyl-CoA = a 1,2-diacyl-sn-glycero-3-phosphate + CoA [RHEA:19709]
Step 3 of 3: phosphatidate cytidylyltransferase (EC 2.7.7.41). Genes: AALP_Aa5g262800 (A0A087GZG3), AALP_Aa4g240300 (A0A087H5A6)
  a 1,2-diacyl-sn-glycero-3-phosphate + CTP + H(+) = a CDP-1,2-diacyl-sn-glycerol + diphosphate [RHEA:16229]
